EMBL GEMs Alkalispirochaeta odontotermitis JC202: Nucleotide Metabolism
Organism: Alkalispirochaeta odontotermitis JC202
3 reactions and 3 genes.
The model file names no subsystems; reactions are grouped by the subsystem or pathway that their identifiers have in BiGG, VMH, KEGG or MetaCyc, so a group may be only a fragment of its pathway.

1. Adenylate kinase (Inorganic triphosphate), EC 2.7.4.3
   AMP + Inorganic triphosphate <=> ADP + Diphosphate  (cytosol)
   Genes: WP_052079888.1

2. CMP deaminase, EC 3.5.4.12
   CMP + H+ + H2O => Ammonium + UMP  (cytosol)
   Genes: WP_037560886.1

3. CTP synthase  NH3, EC 6.3.4.2
   ATP + Ammonium + UTP => ADP + CTP + 2 H+ + Phosphate  (cytosol)
   Genes: WP_037562431.1

Genes: WP_052079888.1, WP_037560886.1, WP_037562431.1